Pathway: Mycolic acid biosynthesis - Chlamydia pecorum PV3056/3
KEGG pathway cpeo00074
Organism: Chlamydia pecorum PV3056/3 (Prokaryotes > Bacteria > Chlamydiota > Chlamydia)
Projected from a reference pathway through KEGG orthologs, so not all of it need apply to this organism.
Class: Metabolism > Lipid metabolism

Mycolic acids are alpha-alkyl, beta-hydroxy long-chain fatty acids, which are essential components of the cell walls of mycobacteria and related bacteria such as Nocardia and Rhodococcus. The structures of mycolic acids are composed of a meromycolic chain and an alpha-branch. Functional groups and carbon chain lengths vary depending on the genus, species and strain levels of bacteria. Corynebacteria also synthesize mycolic acids, called corynomycolic acids, which are shorter and less modified than mycobacterial mycolic acids. In mycobacteria, the biosynthetic pathway starts with de novo synthesis and elongation of fatty acids by FAS I and FAS II, respectively. FAS II products undergo further elongation, desaturation and modification to produce meromycolic acids, while carboxylation of very-long-chain acyl-CoA further elongated by FAS I yields carboxyacyl-CoA (alpha-branch). Mycolic beta-ketoester formed by condensation of the activated meromycolic chain and the carboxylated acyl chain, upon reduction, leads to the mature mycolate, TMM (trehalose monomycolate). Mycolyltransferase (Ag85) then catalyzes the transfer of a mycolate from TMM to the cell wall arabinogalactan and to other TMMs to form mAGP and TDM (trehalose dimycolate), respectively.

## Reactions
- Malonyl-CoA + Acyl-carrier protein => Malonyl-[acyl-carrier protein]. Malonyl-CoA + Acyl-carrier protein <=> CoA + Malonyl-[acyl-carrier protein] (R01626, EC 2.3.1.39). Catalysed by [acyl-carrier-protein] S-malonyltransferase: fabD (CPE1_0470).
- Apo-[acyl-carrier protein] => Acyl-carrier protein. CoA + Apo-[acyl-carrier protein] <=> Adenosine 3',5'-bisphosphate + Acyl-carrier protein (R01625, EC 2.7.8.7). Catalysed by holo-[acyl-carrier protein] synthase: acpS (CPE1_0454).

## Other genes on the map
- acpP (CPE1_0472): acyl carrier protein [K02078]
